Chorismate biosynthesis in Salicibibacter kimchii

Class: Metabolic intermediate biosynthesis. Proteins placed by automatic annotation (unreviewed entries).

Sub-pathway: chorismate from D-erythrose 4-phosphate and phosphoenolpyruvate
Step 2 of 7: 3-dehydroquinate synthase (EC 4.2.3.4). Genes: aroB (DT065_01880, A0A345BVA7)
  7-phospho-2-dehydro-3-deoxy-D-arabino-heptonate = 3-dehydroquinate + phosphate [RHEA:21968]
Step 3 of 7: 3-dehydroquinate dehydratase (EC 4.2.1.10). Genes: aroD (DT065_10660, A0A345BZQ7)
  3-dehydroquinate = 3-dehydroshikimate + H2O [RHEA:21096]
Step 4 of 7: shikimate dehydrogenase (NADP(+)) (EC 1.1.1.25). Genes: aroE (DT065_00575, A0A345BUM5)
  shikimate + NADP(+) = 3-dehydroshikimate + NADPH + H(+) [RHEA:17737]
Step 5 of 7: shikimate kinase (EC 2.7.1.71). Genes: aroK (DT065_10665, A0A345BZQ8)
  shikimate + ATP = 3-phosphoshikimate + ADP + H(+) [RHEA:13121]
Step 6 of 7: 3-phosphoshikimate 1-carboxyvinyltransferase (EC 2.5.1.19). Genes: aroA (DT065_01930, A0A345BVB7)
  3-phosphoshikimate + phosphoenolpyruvate = 5-O-(1-carboxyvinyl)-3-phosphoshikimate + phosphate [RHEA:21256]
Step 7 of 7: chorismate synthase (EC 4.2.3.5). Genes: aroC (DT065_01875, A0A345BVA6)
  5-O-(1-carboxyvinyl)-3-phosphoshikimate = chorismate + phosphate [RHEA:21020]
